Riboflavin biosynthesis in Brachybacterium vulturis

Class: Cofactor biosynthesis. Proteins placed by automatic annotation (unreviewed entries).

Sub-pathway: 2-hydroxy-3-oxobutyl phosphate from D-ribulose 5-phosphate
Step 1 of 1: 3,4-dihydroxy-2-butanone-4-phosphate synthase (EC 4.1.99.12); GTP cyclohydrolase II (EC 3.5.4.25). Genes: ribB (CFK38_02775, A0A291GK24)
  D-ribulose 5-phosphate = (2S)-2-hydroxy-3-oxobutyl phosphate + formate + H(+) [RHEA:18457]
  GTP + 4 H2O = 2,5-diamino-6-hydroxy-4-(5-phosphoribosylamino)-pyrimidine + formate + 2 phosphate + 3 H(+) [RHEA:23704]

Sub-pathway: 5-amino-6-(D-ribitylamino)uracil from GTP
Step 2 of 4: diaminohydroxyphosphoribosylaminopyrimidine deaminase (EC 3.5.4.26); 5-amino-6-(5-phosphoribosylamino)uracil reductase (EC 1.1.1.193). Genes: ribD (CFK38_02785, A0A291GJ70)
  2,5-diamino-6-hydroxy-4-(5-phosphoribosylamino)-pyrimidine + H2O + H(+) = 5-amino-6-(5-phospho-D-ribosylamino)uracil + NH4(+) [RHEA:21868]
  5-amino-6-(5-phospho-D-ribitylamino)uracil + NADP(+) = 5-amino-6-(5-phospho-D-ribosylamino)uracil + NADPH + H(+) [RHEA:17845]

Sub-pathway: riboflavin from 2-hydroxy-3-oxobutyl phosphate and 5-amino-6-(D-ribitylamino)uracil
Step 1 of 2: 6,7-dimethyl-8-ribityllumazine synthase (EC 2.5.1.78). Genes: ribH (CFK38_02770, A0A291GKH1)
  (2S)-2-hydroxy-3-oxobutyl phosphate + 5-amino-6-(D-ribitylamino)uracil = 6,7-dimethyl-8-(1-D-ribityl)lumazine + phosphate + 2 H2O + H(+) [RHEA:26152]
